A KEGG organism pathway
Organism: Geobacillus lituanicus (Prokaryotes > Bacteria > Bacilli > Geobacillus)
The steps and any description are KEGG's general ones. This genome's genes are matched to them by orthology.

[Reaction sequence 1]
Step 1: L-Aspartate => 4-Phospho-L-aspartate. ATP + L-Aspartate <=> ADP + 4-Phospho-L-aspartate (R00480, EC 2.7.2.4). Catalysed by aspartate kinase: GLN3_08680, GLN3_16655.
Step 2: 4-Phospho-L-aspartate => L-Aspartate 4-semialdehyde. L-Aspartate 4-semialdehyde + Orthophosphate + NADP+ <=> 4-Phospho-L-aspartate + NADPH + H+ (R02291, EC 1.2.1.11). Catalysed by aspartate-semialdehyde dehydrogenase: GLN3_16650.
Step 3: L-Aspartate 4-semialdehyde <=> L-Homoserine. L-Homoserine + NAD+ <=> L-Aspartate 4-semialdehyde + NADH + H+ (R01773, EC 1.1.1.3). Catalysed by homoserine dehydrogenase: GLN3_07585. Alternatively: L-Homoserine + NADP+ <=> L-Aspartate 4-semialdehyde + NADPH + H+ (R01775, EC 1.1.1.3). Catalysed by homoserine dehydrogenase: GLN3_07585.
Step 4: L-Homoserine => O-Phospho-L-homoserine. ATP + L-Homoserine <=> ADP + O-Phospho-L-homoserine (R01771, EC 2.7.1.39). Catalysed by homoserine kinase: GLN3_07575.
Step 5: O-Phospho-L-homoserine => L-Threonine. O-Phospho-L-homoserine + H2O <=> L-Threonine + Orthophosphate (R01466, EC 4.2.3.1). Catalysed by threonine synthase: GLN3_07580.

[Reaction sequence 2]
Step 1: Glycine + Lipoylprotein <=> [Protein]-S8-aminomethyldihydrolipoyllysine + CO2 (R03425, EC 1.4.4.2). Catalysed by glycine cleavage system P protein (glycine dehydrogenase) subunit 1: GLN3_05035; glycine cleavage system P protein (glycine dehydrogenase) subunit 2: GLN3_05030.
Step 2: [Protein]-S8-aminomethyldihydrolipoyllysine + Tetrahydrofolate <=> Dihydrolipoylprotein + 5,10-Methylenetetrahydrofolate + Ammonia (R04125, EC 2.1.2.10). Catalysed by glycine cleavage system T protein (aminomethyltransferase): GLN3_05040.
Step 3: Dihydrolipoylprotein => Lipoylprotein. Dihydrolipoylprotein + NAD+ <=> Lipoylprotein + NADH + H+ (R03815, EC 1.8.1.4). Catalysed by dihydrolipoyl dehydrogenase: GLN3_04805, GLN3_15650.
Step 4: From the substrate of step 2: Glycine + Tetrahydrofolate => Ammonia + 5,10-Methylenetetrahydrofolate. Glycine + Tetrahydrofolate + NAD+ <=> 5,10-Methylenetetrahydrofolate + Ammonia + CO2 + NADH + H+ (R01221, EC 1.4.1.27). Catalysed by glycine cleavage system P protein (glycine dehydrogenase) subunit 1: GLN3_05035; glycine cleavage system P protein (glycine dehydrogenase) subunit 2: GLN3_05030; dihydrolipoyl dehydrogenase: GLN3_04805, GLN3_15650; glycine cleavage system T protein (aminomethyltransferase): GLN3_05040; glycine cleavage system H protein: GLN3_07785.

[Reaction sequence 3 (genes listed for only part of it)]
Step 1: 3-Phospho-D-glycerate <=> 3-Phosphonooxypyruvate. 3-Phospho-D-glycerate + NAD+ <=> 3-Phosphonooxypyruvate + NADH + H+ (R01513, EC 1.1.1.95). Catalysed by D-3-phosphoglycerate dehydrogenase / 2-oxoglutarate reductase: GLN3_04160.
Step 2: 3-Phosphonooxypyruvate <=> O-Phospho-L-serine. O-Phospho-L-serine + 2-Oxoglutarate <=> 3-Phosphonooxypyruvate + L-Glutamate (R04173, EC 2.6.1.52). Catalysed by phosphoserine aminotransferase: GLN3_13485.
Step 3: O-Phospho-L-serine => L-Serine. Reaction R00582. No gene is listed for this step.

[Further reactions]
  Glycine <=> L-Serine. 5,10-Methylenetetrahydrofolate + Glycine + H2O <=> Tetrahydrofolate + L-Serine (R00945, EC 2.1.2.1). Catalysed by glycine hydroxymethyltransferase: GLN3_09565.
  L-Serine => Pyruvate. L-Serine <=> Pyruvate + Ammonia (R00220, EC 4.3.1.17, 4.3.1.19). Catalysed by L-serine dehydratase: GLN3_16195, GLN3_16200; threonine dehydratase: GLN3_01315, GLN3_02170.
  L-Cystathionine <=> L-Cysteine. L-Cystathionine + H2O <=> L-Cysteine + Ammonia + 2-Oxobutanoate (R01001, EC 4.4.1.1). Catalysed by cystathionine gamma-lyase / homocysteine desulfhydrase: GLN3_05575.
  L-Threonine => 2-Oxobutanoate. L-Threonine <=> 2-Oxobutanoate + Ammonia (R00996, EC 4.3.1.19). Catalysed by threonine dehydratase: GLN3_01315, GLN3_02170.
  D-Serine <=> Pyruvate. D-Serine <=> Pyruvate + Ammonia (R00221, EC 4.3.1.18). Catalysed by D-serine dehydratase: GLN3_02755.
  L-Serine => Phosphatidylserine. CDP-diacylglycerol + L-Serine <=> CMP + Phosphatidylserine (R01800, EC 2.7.8.8). Catalysed by CDP-diacylglycerol---serine O-phosphatidyltransferase: GLN3_05545.
  L-Serine => L-Tryptophan. L-Serine + Indoleglycerol phosphate <=> L-Tryptophan + D-Glyceraldehyde 3-phosphate + H2O (R02722, EC 4.2.1.20). Catalysed by tryptophan synthase alpha chain: GLN3_03920; tryptophan synthase beta chain: GLN3_03415, GLN3_03925.
  2-Phospho-D-glycerate <=> 3-Phospho-D-glycerate (R01518, EC 5.4.2.12). Catalysed by 2,3-bisphosphoglycerate-independent phosphoglycerate mutase: GLN3_08020.

Name of this pathway: Glycine, serine and threonine metabolism - Geobacillus lituanicus
KEGG pathway gli00260
Class: Metabolism > Amino acid metabolism

[Modules complete in this genome]
  Threonine biosynthesis, aspartate => homoserine => threonine (M00018)
  Glycine cleavage system (M00621)
